One subsystem of KBase model GCF_000800805.1, a genome-scale metabolic model of Candidatus Methanoplasma termitum: 10 reactions and 9 genes.
The model file names no subsystems; reactions are grouped by the subsystem or pathway that their identifiers have in BiGG, VMH, KEGG or MetaCyc, so a group may be only a fragment of its pathway.

1. Acetaldehyde:NAD+ oxidoreductase, EC 1.2.1.3, 1.2.1.5
   H2O + NAD + Acetaldehyde -> NADH + Acetate + 2 H+  (cytosol)
   Genes: Mpt1_RS06645
   KEGG R00710

2. Acetate:CoA ligase (AMP-forming), EC 6.2.1.1
   ATP + CoA + Acetate <-> PPi + AMP + Acetyl-CoA + H+  (cytosol)
   Genes: acs [Mpt1_RS01075]
   KEGG R00235

3. 2-Phospho-D-glycerate 2,3-phosphomutase, EC 5.4.2.1, 5.4.2.11, 5.4.2.12
   2-Phospho-D-glycerate <-> 3-Phosphoglycerate  (cytosol)
   Genes: Mpt1_RS02690
   KEGG R01518

4. ATP:3-phospho-D-glycerate 1-phosphotransferase, EC 2.7.2.3
   ATP + 3-Phosphoglycerate <-> ADP + 1,3-Bisphospho-D-glycerate  (cytosol)
   Genes: Mpt1_RS00450
   KEGG R01512

5. D-Glyceraldehyde-3-phosphate:NAD+ oxidoreductase(phosphorylating), EC 1.2.1.12, 1.2.1.59
   NAD + Phosphate + Glyceraldehyde3-phosphate <-> NADH + H+ + 1,3-Bisphospho-D-glycerate  (cytosol)
   Genes: Mpt1_RS00455
   KEGG R01061

6. D-Glyceraldehyde-3-phosphate:NADP+ oxidoreductase(phosphorylating), EC 1.2.1.13, 1.2.1.59
   NADPH + H+ + 1,3-Bisphospho-D-glycerate -> NADP + Phosphate + Glyceraldehyde3-phosphate  (cytosol)
   Genes: Mpt1_RS00455
   KEGG R01063

7. D-glyceraldehyde-3-phosphate aldose-ketose-isomerase, EC 5.3.1.1
   Glyceraldehyde3-phosphate <-> Glycerone-phosphate  (cytosol)
   Genes: tpiA [Mpt1_RS03620]
   KEGG R01015

8. pyruvate:thiamin diphosphate acetaldehydetransferase (decarboxylating), EC 1.2.4.1, 2.2.1.6, 4.1.1.1
   Pyruvate + TPP + H+ -> CO2 + 2-Hydroxyethyl-ThPP  (cytosol)
   Genes: ilvB [Mpt1_RS00465]
   KEGG R00014

9. 2-phospho-D-glycerate hydro-lyase (phosphoenolpyruvate-forming), EC 4.2.1.11
   2-Phospho-D-glycerate <-> H2O + Phosphoenolpyruvate  (cytosol)
   Genes: eno [Mpt1_RS01950]
   KEGG R00658

10. alpha-D-Glucose 1-phosphate 1,6-phosphomutase, EC 5.4.2.2, 5.4.2.5
   Glucose-1-phosphate <-> D-glucose-6-phosphate  (cytosol)
   Genes: glmM [Mpt1_RS05580]
   KEGG R08639

Subsystem: Glycolysis / Gluconeogenesis